Organism: Halomonas eurihalina. Proteins placed by automatic annotation (unreviewed entries).

Member: glycerol-3-phosphate dehydrogenase [NAD(P)(+)] (EC 1.1.1.94); glycerol-3-phosphate dehydrogenase (NAD(+)) (EC 1.1.1.8). Genes: gpsA (FZZ93_08245, A0A5D9DBU1)
  sn-glycerol 3-phosphate + NAD(+) = dihydroxyacetone phosphate + NADH + H(+) [RHEA:11092]
  sn-glycerol 3-phosphate + NADP(+) = dihydroxyacetone phosphate + NADPH + H(+) [RHEA:11096]

Pathway: glycerophospholipid metabolism (membrane lipid metabolism) in Halomonas eurihalina.
